Pentose phosphate pathway in Mobilisporobacter senegalensis

Class: Carbohydrate degradation. Proteins placed by automatic annotation (unreviewed entries).

Sub-pathway: D-glyceraldehyde 3-phosphate and beta-D-fructose 6-phosphate from D-ribose 5-phosphate and D-xylulose 5-phosphate (non-oxidative stage)
Step 2 of 3: transaldolase (EC 2.2.1.2). Genes: tal (EDD66_1205, A0A3N1XAQ4)
  D-sedoheptulose 7-phosphate + D-glyceraldehyde 3-phosphate = D-erythrose 4-phosphate + beta-D-fructose 6-phosphate [RHEA:17053]
